Coenzyme A biosynthesis in Dehalogenimonas etheniformans

Class: Cofactor biosynthesis. Proteins placed by automatic annotation (unreviewed entries).

Sub-pathway: CoA from (R)-pantothenate
Step 1 of 5: pantothenate kinase (EC 2.7.1.33). Genes: coaX (JP09_009220, A0A2P5P5D9)
  (R)-pantothenate + ATP = (R)-4'-phosphopantothenate + ADP + H(+) [RHEA:16373]
Step 3 of 5: phosphopantothenoylcysteine decarboxylase (EC 4.1.1.36); phosphopantothenate--cysteine ligase (CTP) (EC 6.3.2.5). Genes: coaBC (JP09_009230, A0A2P5P5C0)
  N-[(R)-4-phosphopantothenoyl]-L-cysteine + H(+) = (R)-4'-phosphopantetheine + CO2 [RHEA:16793]
  (R)-4'-phosphopantothenate + L-cysteine + CTP = N-[(R)-4-phosphopantothenoyl]-L-cysteine + CMP + diphosphate + H(+) [RHEA:19397]
Step 4 of 5: pantetheine-phosphate adenylyltransferase (EC 2.7.7.3). Genes: coaD (JP09_004075, A0A2P5P816)
  (R)-4'-phosphopantetheine + ATP + H(+) = 3'-dephospho-CoA + diphosphate [RHEA:19801]
Step 5 of 5: dephospho-CoA kinase (EC 2.7.1.24). Genes: coaE (JP09_001790, A0A2P5P8L2)
  3'-dephospho-CoA + ATP = ADP + CoA + H(+) [RHEA:18245]
